Pathway: Phenylalanine metabolism - Vreelandella venusta MA-ZP17-13
KEGG pathway hvn00360
Organism: Vreelandella venusta MA-ZP17-13 (Prokaryotes > Bacteria > other Gammaproteobacteria > Vreelandella)
Projected from a reference pathway through KEGG orthologs, so not all of it need apply to this organism.
Class: Metabolism > Amino acid metabolism

Phenylacetate degradation, phenylaxetate => acetyl-CoA/succinyl-CoA (module M00878, partly present)
(1) Phenylacetic acid => Phenylacetyl-CoA. ATP + Phenylacetic acid + CoA <=> AMP + Diphosphate + Phenylacetyl-CoA (R02539, EC 6.2.1.30). Catalysed by phenylacetate-CoA ligase: paaF (EI420_18625).
(2) Phenylacetyl-CoA => 2-(1,2-Epoxy-1,2-dihydrophenyl)acetyl-CoA. Phenylacetyl-CoA + Oxygen + NADPH + H+ <=> 2-(1,2-Epoxy-1,2-dihydrophenyl)acetyl-CoA + H2O + NADP+ (R09838, EC 1.14.13.149). Catalysed by ring-1,2-phenylacetyl-CoA epoxidase subunit PaaC: paaI (EI420_18640); ring-1,2-phenylacetyl-CoA epoxidase subunit PaaD: paaJ (EI420_18645); ring-1,2-phenylacetyl-CoA epoxidase subunit PaaE: paaK (EI420_18650).
(3) 2-(1,2-Epoxy-1,2-dihydrophenyl)acetyl-CoA <=> 2-Oxepin-2(3H)-ylideneacetyl-CoA (R09837, EC 5.3.3.18). Catalysed by 2-(1,2-epoxy-1,2-dihydrophenyl)acetyl-CoA isomerase: EI420_18605.
(4) 2-Oxepin-2(3H)-ylideneacetyl-CoA => 3-Oxo-5,6-dehydrosuberyl-CoA semialdehyde. 2-Oxepin-2(3H)-ylideneacetyl-CoA + H2O <=> 3-Oxo-5,6-dehydrosuberyl-CoA semialdehyde (R09836, EC 3.3.2.12). Catalysed by oxepin-CoA hydrolase / 3-oxo-5,6-dehydrosuberyl-CoA semialdehyde dehydrogenase: paaZ (EI420_18655).
(5) 3-Oxo-5,6-dehydrosuberyl-CoA semialdehyde => 3-Oxo-5,6-dehydrosuberyl-CoA. 3-Oxo-5,6-dehydrosuberyl-CoA semialdehyde + NADP+ + H2O <=> 3-Oxo-5,6-dehydrosuberyl-CoA + NADPH + H+ (R09820, EC 1.2.1.91). Catalysed by oxepin-CoA hydrolase / 3-oxo-5,6-dehydrosuberyl-CoA semialdehyde dehydrogenase: paaZ.
(6) 3-Oxo-5,6-dehydrosuberyl-CoA => 5-Carboxy-2-pentenoyl-CoA. 3-Oxo-5,6-dehydrosuberyl-CoA + CoA <=> 5-Carboxy-2-pentenoyl-CoA + Acetyl-CoA (R09839, EC 2.3.1.223). Catalysed by 2-(1,2-epoxy-1,2-dihydrophenyl)acetyl-CoA isomerase: EI420_18605.
(7) 5-Carboxy-2-pentenoyl-CoA => (3S)-3-Hydroxyadipyl-CoA. 5-Carboxy-2-pentenoyl-CoA + H2O <=> (3S)-3-Hydroxyadipyl-CoA (R06942, EC 4.2.1.17). Catalysed by enoyl-CoA hydratase: EI420_18600, EI420_18870.
(8) (3S)-3-Hydroxyadipyl-CoA => 3-Oxoadipyl-CoA. (3S)-3-Hydroxyadipyl-CoA + NAD+ <=> 3-Oxoadipyl-CoA + NADH + H+ (R06941, EC 1.1.1.157). Catalysed by 3-hydroxybutyryl-CoA dehydrogenase: EI420_04900, paaC (EI420_18610), EI420_18810, EI420_18865.
(9) 3-Oxoadipyl-CoA => Succinyl-CoA. Reaction R00829. No gene is listed for this step.

Further reactions
* trans-3-Hydroxycinnamate => trans-2,3-Dihydroxycinnamate. trans-3-Hydroxycinnamate + Oxygen + NADH + H+ <=> trans-2,3-Dihydroxycinnamate + H2O + NAD+ (R06787, EC 1.14.13.127). Catalysed by 3-(3-hydroxy-phenyl)propionate hydroxylase: EI420_18685.
* 2-Hydroxy-2,4-pentadienoate => 4-Hydroxy-2-oxopentanoate. 2-Hydroxy-2,4-pentadienoate + H2O <=> 4-Hydroxy-2-oxopentanoate (R02601, EC 4.2.1.80). Catalysed by 2-keto-4-pentenoate hydratase: EI420_02100.
* 4-Hydroxy-2-oxopentanoate => Acetaldehyde. Acetaldehyde + Pyruvate <=> 4-Hydroxy-2-oxopentanoate (R00750, EC 4.1.3.39). Catalysed by 4-hydroxy 2-oxovalerate aldolase: dmpG (EI420_02110).
* Acetaldehyde <=> Acetyl-CoA. Acetaldehyde + CoA + NAD+ <=> Acetyl-CoA + NADH + H+ (R00228, EC 1.2.1.10). Catalysed by acetaldehyde dehydrogenase: EI420_02105.
* 3-(3-Hydroxyphenyl)propanoic acid => 3-(2,3-Dihydroxyphenyl)propanoate. 3-(3-Hydroxyphenyl)propanoic acid + Oxygen + NADH + H+ <=> 3-(2,3-Dihydroxyphenyl)propanoate + H2O + NAD+ (R06786, EC 1.14.13.127). Catalysed by 3-(3-hydroxy-phenyl)propionate hydroxylase: EI420_18685.
* Phenylacetyl-CoA => Phenylacetic acid. Phenylacetyl-CoA + H2O <=> Phenylacetic acid + CoA (R09840, EC 3.1.2.-). Catalysed by acyl-CoA thioesterase: paaI (EI420_18615).
* Phenylpyruvate <=> L-Phenylalanine. L-Phenylalanine + 2-Oxoglutarate <=> Phenylpyruvate + L-Glutamate (R00694, EC 2.6.1.1, 2.6.1.9). Catalysed by aspartate aminotransferase: EI420_08455; histidinol-phosphate aminotransferase: EI420_03260, EI420_17045.
* D-Phenylalanine => Phenylpyruvate. D-Phenylalanine + H2O + Quinone <=> Phenylpyruvate + Ammonia + Hydroquinone (R01374, EC 1.4.5.1). Catalysed by D-amino-acid dehydrogenase: EI420_17845.
* Phenylpyruvate => 2-Hydroxyphenylacetate. Phenylpyruvate + Oxygen <=> 2-Hydroxyphenylacetate + CO2 (R01372, EC 1.13.11.27). Catalysed by 4-hydroxyphenylpyruvate dioxygenase: hppD (EI420_18755).
* Phenylacetaldehyde <=> Phenylacetic acid. Phenylacetaldehyde + NAD+ + H2O <=> Phenylacetic acid + NADH + H+ (R02536, EC 1.2.1.39). Catalysed by phenylacetaldehyde dehydrogenase: EI420_18550.
* 2-Phenylacetamide => Phenylacetic acid. 2-Phenylacetamide + H2O <=> Phenylacetic acid + Ammonia (R02540, EC 3.5.1.4). Catalysed by amidase: EI420_08280, EI420_12640.
* L-Phenylalanine => 2-Phenylacetamide. L-Phenylalanine + Oxygen <=> 2-Phenylacetamide + CO2 (R00698, EC 1.11.1.21). Catalysed by catalase-peroxidase: katG (EI420_18115).
* Phenethylamine <=> Phenylacetaldehyde. Phenethylamine + Oxygen + H2O <=> Phenylacetaldehyde + Ammonia + Hydrogen peroxide (R02613, EC 1.4.3.4). Catalysed by monoamine oxidase: EI420_04030.

Other genes on the map
* EI420_18630: 1,2-phenylacetyl-CoA epoxidase subunit
* EI420_18635: 1,2-phenylacetyl-CoA epoxidase subunit
